Organism: Arabidopsis thaliana
Source: MapMan bin assignment (Mercator4 X4, Ensembl Plants 39)

Genes assigned to this bin (2):
- RPL10B (Ribosomal protein L16p/L10e family protein)
- SAG24 (senescence associated gene 24)

MapMan bin: Protein biosynthesis > cytosolic ribosome > large subunit (LSU) > LSU proteome component > RPL10 component
Identifier: 17.1.1.1.9
Parent bin: Protein biosynthesis > cytosolic ribosome > large subunit (LSU) > LSU proteome component
